One subsystem of EMBL GEMs Acidisphaera rubrifaciens HS AP3, a genome-scale metabolic model of Acidisphaera rubrifaciens HS AP3: 6 reactions and 5 genes.
The model file names no subsystems; reactions are grouped by the subsystem or pathway that their identifiers have in BiGG, VMH, KEGG or MetaCyc, so a group may be only a fragment of its pathway.

1. Aldehyde dehydrogenase  propanal  NAD
   H2O + NAD+ + Propanal => 2 H+ + NADH + Propionate (n-C3:0)  (cytosol)
   Genes: WP_048862380.1

2. FORAMD, EC 3.5.1.49
   H2O + Formamide => Formate + Ammonium  (cytosol)
   Genes: WP_048860851.1

3. Galactarate dehydratase, EC 4.2.1.42
   D Galactarate => H2O + 5 Dehydro 4 deoxy D glucarate  (cytosol)
   Genes: WP_048859710.1

4. 5 dehydro 4 deoxyglucarate aldolase, EC 4.1.2.20
   5 Dehydro 4 deoxy D glucarate => Pyruvate + 2 Hydroxy 3 oxopropanoate  (cytosol)

5. 2 hydroxy 3 oxopropionate reductase  NAD, EC 1.1.1, 1.1.1.60
   (R)-Glycerate + NAD+ <=> H+ + NADH + 2 Hydroxy 3 oxopropanoate  (cytosol)
   Genes: WP_084623303.1

6. Tartrate decarboxylase, EC 4.1.1.73
   H+ + L-tartrate => CO2 + (R)-Glycerate  (cytosol)
   Genes: WP_048859956.1

Subsystem: Carbohydrates and related molecules